Organism: Mus musculus (translated from human by orthology)
Evidence: text mining, prediction, high-throughput screens or automatic expansion of pathway diagrams; not curated as such by hand

Text-mined or predicted regulation:
Atf5 (Cyclic AMP-dependent transcription factor ATF-5) induces transcription of [this gene product] [ExTRI; PMID 19106100]
Transcription factors without a cited paper, each regulates transcription of [this gene product]: Adnp, Sp1 [ARACNe-GTEx, ReMap, DoRothEA confidence C]; Atf2, Foxp1, Hoxb13, Mef2a, Mef2c, Nfe2, Nfya, Nfyb, Rfx5, Setdb1, Stat5b, Tbx21, Tcf7, Tead2, Tp73, Yy1, Zhx2, Znf207 [ReMap, DoRothEA confidence D]; Cebpa, E2f1, E2f4, Ets1, Foxa1, Gata2, Hnf4a, Mitf, Sox2, Spi1, Stat1 [PAZAR, DoRothEA confidence D]; Ctcf [ARACNe-GTEx, PAZAR, DoRothEA confidence D]; Foxm1 [HOCOMOCO, ReMap, DoRothEA confidence C]

Target: Atf7ip
Identifier: Q7TT18
Protein name: Activating transcription factor 7-interacting protein 1